Organism: Oryza alta
Source: MapMan bin assignment (PLAZA 5.0)

Genes assigned to this bin (2):
- GWHGAZTO087921
- GWHGAZTO039204

MapMan bin: Protein biosynthesis > organelle machinery > mitochondrial ribosome > large ribosomal subunit proteome > component mtRPL1
Identifier: 17.7.1.1.1
Parent bin: Protein biosynthesis > organelle machinery > mitochondrial ribosome > large ribosomal subunit proteome
